# Vesicle trafficking > endocytic trafficking > ESCRT-mediated sorting > ESCRT-I complex > component VPS28

Organism: Zea mays
Source: MapMan bin assignment (PLAZA 5.0)

Genes assigned to this bin (2):
- LOC100284642 (VPS28-like protein)
- LOC103651140 (vacuolar protein sorting-associated protein 28 homolog 1)

Identifier: 22.4.1.1.2
Parent bin: Vesicle trafficking > endocytic trafficking > ESCRT-mediated sorting > ESCRT-I complex
